Starch and sucrose metabolism in Corallococcus macrosporus
Subsystem of KBase model GCF_000219105.1, a genome-scale metabolic model of Corallococcus macrosporus. It holds 7 reactions and 8 genes.
The model file names no subsystems; reactions are grouped by the subsystem or pathway that their identifiers have in BiGG, VMH, KEGG or MetaCyc, so a group may be only a fragment of its pathway.

1. Maltose alpha-D-glucosylmutase, EC 5.4.99.16
   Maltose ⇌ TRHL  (cytosol)
   Genes: LILAB_RS26165 and LILAB_RS04805 and LILAB_RS26160

2. ATP:alpha-D-glucose-1-phosphate adenylyltransferase, EC 2.7.7.27
   ATP + Glucose-1-phosphate ⇌ PPi + ADPglucose  (cytosol)
   Genes: LILAB_RS01095

3. cellobiose glucohydrolase, EC 3.2.1.21
   H2O + CELB → 2 beta-D-Glucose  (cytosol)
   Genes: LILAB_RS13475 and LILAB_RS10855

4. Amylomaltase (maltotriose), EC 2.4.1.25, 2.4.1.8, 3.2.1.20
   Maltose + Amylotriose ⇌ D-Glucose + Maltotetraose  (cytosol)
   Genes: LILAB_RS06080 and LILAB_RS13970

5. Amylomaltase (maltotetraose), EC 2.4.1.25, 2.4.1.8, 3.2.1.20
   Maltose + Maltotetraose ⇌ D-Glucose + Maltopentaose  (cytosol)
   Genes: LILAB_RS06080 and LILAB_RS13970

6. Amylomaltase (maltopentaose), EC 2.4.1.25, 2.4.1.8, 3.2.1.20
   Maltose + Maltopentaose ⇌ D-Glucose + Maltohexaose  (cytosol)
   Genes: LILAB_RS06080 and LILAB_RS13970

7. cellobiose glucohydrolase, EC 3.2.1.21, 3.2.1.74
   H2O + CELB → 2 D-Glucose  (cytosol)
   Genes: LILAB_RS13475 and LILAB_RS10855

Genes: LILAB_RS06080, LILAB_RS13970, LILAB_RS26165, LILAB_RS04805, LILAB_RS26160, LILAB_RS01095, LILAB_RS13475, LILAB_RS10855